translation termination pathway
Rattus rattus, Rat Genome Database Pathway Ontology annotations

Translation termination occurs when a stop codon is read, followed by splitting of the ribosomal subunits and their recycling. Ribosome recycling also happens in the case of aberrantly stalled ribosomes due to features of the mRNA, absence of a stop codon or its premature presence. In these cases mRNA surveillance mechanisms trigger appropriate mRNA decay pathways.

Identifier: PW:0000582
Parent terms: part of translation pathway
Evidence codes: ISO sequence orthology

Genes annotated directly (5):
- Gspt1 (G1 to S phase transition 1): ISO PMID:22751155
- Etf1 (eukaryotic translation termination factor 1): ISO PMID:22751155
- Pelo (pelota mRNA surveillance and ribosome rescue factor): ISO PMID:23031510
- Abce1 (ATP binding cassette subfamily E member 1): ISO PMID:23031510
- Hbs1l (HBS1 like translational GTPase): ISO PMID:23031510
